Organism: Mus musculus (translated from human by orthology)

Regulation collected from pathway and interaction resources:
Foxp3 (Forkhead box protein P3) regulates transcription of [this gene product] [HTRIdb; PMID 20554955]

Target: Or2t29
Identifier: M9MMK4